D-alanine biosynthesis in Yoonia sediminilitoris

Class: Amino-acid biosynthesis. Proteins placed by automatic annotation (unreviewed entries).

Sub-pathway: D-alanine from L-alanine
Step 1 of 1: alanine racemase (EC 5.1.1.1). Genes: C8N45_108170 (A0A2T6KE13)
  L-alanine = D-alanine [RHEA:20249]
